Cyanoamino acid metabolism - Mesorhizobium amorphae
KEGG pathway mamo00460
Organism: Mesorhizobium amorphae (Prokaryotes > Bacteria > Alphaproteobacteria > Mesorhizobium)
Projected from a reference pathway through KEGG orthologs, so not all of it need apply to this organism.
Class: Metabolism > Metabolism of other amino acids

Reactions
3-Cyano-L-alanine => gamma-Glutamyl-beta-cyanoalanine. 3-Cyano-L-alanine + L-Glutamate <=> gamma-Glutamyl-beta-cyanoalanine + H2O (R03970, EC 2.3.2.2). Catalysed by gamma-glutamyltranspeptidase / glutathione hydrolase: ggt (A6B35_08175), A6B35_11385.
3-Aminopropiononitrile => gamma-Glutamyl-beta-aminopropiononitrile. 3-Aminopropiononitrile + L-Glutamate <=> gamma-Glutamyl-beta-aminopropiononitrile + H2O (R03971, EC 2.3.2.2). Catalysed by gamma-glutamyltranspeptidase / glutathione hydrolase: ggt, A6B35_11385.
Glycine <=> L-Serine. 5,10-Methylenetetrahydrofolate + Glycine + H2O <=> Tetrahydrofolate + L-Serine (R00945, EC 2.1.2.1). Catalysed by glycine hydroxymethyltransferase: glyA (A6B35_17145), A6B35_15655, glyA (A6B35_30985).
